Hyaluronan biosynthesis in Pelecanoides urinatrix

Class: Glycan biosynthesis. Proteins placed by automatic annotation (unreviewed entries).

Member: hyaluronan synthase (EC 2.4.1.212). Genes: Has2 (PELURI_R01112, A0A7L3CHE3)
  N-acetyl-beta-D-glucosaminyl-(1->4)-[hyaluronan](n) + UDP-alpha-D-glucuronate = [hyaluronan](n+1) + UDP + H(+) [RHEA:12528]
  [hyaluronan](n) + UDP-N-acetyl-alpha-D-glucosamine = N-acetyl-beta-D-glucosaminyl-(1->4)-[hyaluronan](n) + UDP + H(+) [RHEA:20465]
